# Fatty acid degradation - Sarcophilus harrisii (Tasmanian devil)
KEGG pathway shr00071
Organism: Sarcophilus harrisii (Tasmanian devil) (Eukaryotes > Animals > Mammals > other Metatheria)
Projected from a reference pathway through KEGG orthologs, so not all of it need apply to this organism.
Class: Metabolism > Lipid metabolism

## beta-Oxidation (module M00087, complete in this genome)
Step 1: Palmitoyl-CoA => trans-Hexadec-2-enoyl-CoA. Palmitoyl-CoA + FAD <=> trans-Hexadec-2-enoyl-CoA + FADH2 (R01279, EC 1.3.3.6, 1.3.8.7, 1.3.8.8, 1.3.8.9). Catalysed by acyl-CoA oxidase: 100926515, 100926778, ACOX1 (105750394); acyl-CoA dehydrogenase: ACADM (100927873); long-chain-acyl-CoA dehydrogenase: ACADL (100914644); very long chain acyl-CoA dehydrogenase: 100925698, ACADVL (100931501).
Step 2: trans-Hexadec-2-enoyl-CoA <=> (S)-3-Hydroxyhexadecanoyl-CoA. (S)-3-Hydroxyhexadecanoyl-CoA <=> trans-Hexadec-2-enoyl-CoA + H2O (R04738, EC 4.2.1.17). Catalysed by enoyl-CoA hydratase: ECHS1 (100934811); enoyl-CoA hydratase / 3-hydroxyacyl-CoA dehydrogenase / 3,2-trans-enoyl-CoA isomerase: EHHADH (100913272); enoyl-CoA hydratase / long-chain 3-hydroxyacyl-CoA dehydrogenase: HADHA (100928252).
Step 3: (S)-3-Hydroxyhexadecanoyl-CoA <=> 3-Oxopalmitoyl-CoA. (S)-3-Hydroxyhexadecanoyl-CoA + NAD+ <=> 3-Oxopalmitoyl-CoA + NADH + H+ (R04737, EC 1.1.1.211, 1.1.1.35). Catalysed by 3-hydroxyacyl-CoA dehydrogenase: HADH (100933168); enoyl-CoA hydratase / 3-hydroxyacyl-CoA dehydrogenase / 3,2-trans-enoyl-CoA isomerase: EHHADH; enoyl-CoA hydratase / long-chain 3-hydroxyacyl-CoA dehydrogenase: HADHA.
Step 4: 3-Oxopalmitoyl-CoA <=> Tetradecanoyl-CoA + Acetyl-CoA. Tetradecanoyl-CoA + Acetyl-CoA <=> CoA + 3-Oxopalmitoyl-CoA (R03991, EC 2.3.1.16). Catalysed by acetyl-CoA acyltransferase 2: ACAA2 (100919041); acetyl-CoA acyltransferase: HADHB (100926185); acetyl-CoA acyltransferase 1: ACAA1 (100932858).
Step 5: Tetradecanoyl-CoA => trans-Tetradec-2-enoyl-CoA. Tetradecanoyl-CoA + FAD <=> trans-Tetradec-2-enoyl-CoA + FADH2 (R03990, EC 1.3.3.6, 1.3.8.7, 1.3.8.8, 1.3.8.9). Catalysed by acyl-CoA oxidase: 100926515, 100926778, ACOX1; acyl-CoA dehydrogenase: ACADM; long-chain-acyl-CoA dehydrogenase: ACADL; very long chain acyl-CoA dehydrogenase: 100925698, ACADVL.
Step 6: trans-Tetradec-2-enoyl-CoA <=> (S)-3-Hydroxytetradecanoyl-CoA. (S)-3-Hydroxytetradecanoyl-CoA <=> trans-Tetradec-2-enoyl-CoA + H2O (R04740, EC 4.2.1.17). Catalysed by enoyl-CoA hydratase: ECHS1; enoyl-CoA hydratase / 3-hydroxyacyl-CoA dehydrogenase / 3,2-trans-enoyl-CoA isomerase: EHHADH; enoyl-CoA hydratase / long-chain 3-hydroxyacyl-CoA dehydrogenase: HADHA.
Step 7: (S)-3-Hydroxytetradecanoyl-CoA <=> 3-Oxotetradecanoyl-CoA. (S)-3-Hydroxytetradecanoyl-CoA + NAD+ <=> 3-Oxotetradecanoyl-CoA + NADH (R04739, EC 1.1.1.211, 1.1.1.35). Catalysed by 3-hydroxyacyl-CoA dehydrogenase: HADH; enoyl-CoA hydratase / 3-hydroxyacyl-CoA dehydrogenase / 3,2-trans-enoyl-CoA isomerase: EHHADH; enoyl-CoA hydratase / long-chain 3-hydroxyacyl-CoA dehydrogenase: HADHA.
Step 8: 3-Oxotetradecanoyl-CoA <=> Lauroyl-CoA + Acetyl-CoA. Lauroyl-CoA + Acetyl-CoA <=> CoA + 3-Oxotetradecanoyl-CoA (R03858, EC 2.3.1.16). Catalysed by acetyl-CoA acyltransferase 2: ACAA2; acetyl-CoA acyltransferase: HADHB; acetyl-CoA acyltransferase 1: ACAA1.
Step 9: Lauroyl-CoA => 2-trans-Dodecenoyl-CoA. Lauroyl-CoA + FAD <=> 2-trans-Dodecenoyl-CoA + FADH2 (R03857, EC 1.3.3.6, 1.3.8.7, 1.3.8.8). Catalysed by acyl-CoA oxidase: 100926515, 100926778, ACOX1; acyl-CoA dehydrogenase: ACADM; long-chain-acyl-CoA dehydrogenase: ACADL.
Step 10: 2-trans-Dodecenoyl-CoA <=> (S)-3-Hydroxydodecanoyl-CoA. (S)-3-Hydroxydodecanoyl-CoA <=> 2-trans-Dodecenoyl-CoA + H2O (R04170, EC 4.2.1.17). Catalysed by enoyl-CoA hydratase: ECHS1; enoyl-CoA hydratase / 3-hydroxyacyl-CoA dehydrogenase / 3,2-trans-enoyl-CoA isomerase: EHHADH; enoyl-CoA hydratase / long-chain 3-hydroxyacyl-CoA dehydrogenase: HADHA.
Step 11: (S)-3-Hydroxydodecanoyl-CoA <=> 3-Oxododecanoyl-CoA. (S)-3-Hydroxydodecanoyl-CoA + NAD+ <=> 3-Oxododecanoyl-CoA + NADH + H+ (R04741, EC 1.1.1.211, 1.1.1.35). Catalysed by 3-hydroxyacyl-CoA dehydrogenase: HADH; enoyl-CoA hydratase / 3-hydroxyacyl-CoA dehydrogenase / 3,2-trans-enoyl-CoA isomerase: EHHADH; enoyl-CoA hydratase / long-chain 3-hydroxyacyl-CoA dehydrogenase: HADHA.
Step 12: 3-Oxododecanoyl-CoA <=> Decanoyl-CoA + Acetyl-CoA. Decanoyl-CoA + Acetyl-CoA <=> CoA + 3-Oxododecanoyl-CoA (R04742, EC 2.3.1.16). Catalysed by acetyl-CoA acyltransferase 2: ACAA2; acetyl-CoA acyltransferase: HADHB; acetyl-CoA acyltransferase 1: ACAA1.
Step 13: Decanoyl-CoA => trans-Dec-2-enoyl-CoA. Decanoyl-CoA + FAD <=> trans-Dec-2-enoyl-CoA + FADH2 (R04754, EC 1.3.3.6, 1.3.8.7, 1.3.8.8). Catalysed by acyl-CoA oxidase: 100926515, 100926778, ACOX1; acyl-CoA dehydrogenase: ACADM; long-chain-acyl-CoA dehydrogenase: ACADL.
Step 14: trans-Dec-2-enoyl-CoA <=> (S)-Hydroxydecanoyl-CoA. (S)-Hydroxydecanoyl-CoA <=> trans-Dec-2-enoyl-CoA + H2O (R04744, EC 4.2.1.17). Catalysed by enoyl-CoA hydratase: ECHS1; enoyl-CoA hydratase / 3-hydroxyacyl-CoA dehydrogenase / 3,2-trans-enoyl-CoA isomerase: EHHADH; enoyl-CoA hydratase / long-chain 3-hydroxyacyl-CoA dehydrogenase: HADHA.
Step 15: (S)-Hydroxydecanoyl-CoA <=> 3-Oxodecanoyl-CoA. (S)-Hydroxydecanoyl-CoA + NAD+ <=> 3-Oxodecanoyl-CoA + NADH + H+ (R04743, EC 1.1.1.211, 1.1.1.35). Catalysed by 3-hydroxyacyl-CoA dehydrogenase: HADH; enoyl-CoA hydratase / 3-hydroxyacyl-CoA dehydrogenase / 3,2-trans-enoyl-CoA isomerase: EHHADH; enoyl-CoA hydratase / long-chain 3-hydroxyacyl-CoA dehydrogenase: HADHA.
Step 16: 3-Oxodecanoyl-CoA <=> Octanoyl-CoA + Acetyl-CoA. Octanoyl-CoA + Acetyl-CoA <=> CoA + 3-Oxodecanoyl-CoA (R03778, EC 2.3.1.16). Catalysed by acetyl-CoA acyltransferase 2: ACAA2; acetyl-CoA acyltransferase: HADHB; acetyl-CoA acyltransferase 1: ACAA1.
Step 17: Octanoyl-CoA => trans-Oct-2-enoyl-CoA. Octanoyl-CoA + FAD <=> trans-Oct-2-enoyl-CoA + FADH2 (R03777, EC 1.3.3.6, 1.3.8.7, 1.3.8.8). Catalysed by acyl-CoA oxidase: 100926515, 100926778, ACOX1; acyl-CoA dehydrogenase: ACADM; long-chain-acyl-CoA dehydrogenase: ACADL.
Step 18: trans-Oct-2-enoyl-CoA <=> (S)-3-Hydroxyoctanoyl-CoA. (S)-3-Hydroxyoctanoyl-CoA <=> trans-Oct-2-enoyl-CoA + H2O (R04746, EC 4.2.1.17). Catalysed by enoyl-CoA hydratase: ECHS1; enoyl-CoA hydratase / 3-hydroxyacyl-CoA dehydrogenase / 3,2-trans-enoyl-CoA isomerase: EHHADH; enoyl-CoA hydratase / long-chain 3-hydroxyacyl-CoA dehydrogenase: HADHA.
Step 19: (S)-3-Hydroxyoctanoyl-CoA <=> 3-Oxooctanoyl-CoA. (S)-3-Hydroxyoctanoyl-CoA + NAD+ <=> 3-Oxooctanoyl-CoA + NADH + H+ (R04745, EC 1.1.1.211, 1.1.1.35). Catalysed by 3-hydroxyacyl-CoA dehydrogenase: HADH; enoyl-CoA hydratase / 3-hydroxyacyl-CoA dehydrogenase / 3,2-trans-enoyl-CoA isomerase: EHHADH; enoyl-CoA hydratase / long-chain 3-hydroxyacyl-CoA dehydrogenase: HADHA.
Step 20: 3-Oxooctanoyl-CoA <=> Hexanoyl-CoA + Acetyl-CoA. Hexanoyl-CoA + Acetyl-CoA <=> CoA + 3-Oxooctanoyl-CoA (R04747, EC 2.3.1.16). Catalysed by acetyl-CoA acyltransferase 2: ACAA2; acetyl-CoA acyltransferase: HADHB; acetyl-CoA acyltransferase 1: ACAA1.
Step 21: Hexanoyl-CoA => trans-Hex-2-enoyl-CoA. Hexanoyl-CoA + FAD <=> trans-Hex-2-enoyl-CoA + FADH2 (R04751, EC 1.3.3.6, 1.3.8.1, 1.3.8.5, 1.3.8.7, 1.3.8.8). Catalysed by acyl-CoA oxidase: 100926515, 100926778, ACOX1; butyryl-CoA dehydrogenase: ACADS (100917746); acyl-CoA dehydrogenase: ACADM; long-chain-acyl-CoA dehydrogenase: ACADL; short-chain 2-methylacyl-CoA dehydrogenase: ACADSB (100925751).
Step 22: trans-Hex-2-enoyl-CoA <=> (S)-Hydroxyhexanoyl-CoA. (S)-Hydroxyhexanoyl-CoA <=> trans-Hex-2-enoyl-CoA + H2O (R04749, EC 4.2.1.17). Catalysed by enoyl-CoA hydratase: ECHS1; enoyl-CoA hydratase / 3-hydroxyacyl-CoA dehydrogenase / 3,2-trans-enoyl-CoA isomerase: EHHADH; enoyl-CoA hydratase / long-chain 3-hydroxyacyl-CoA dehydrogenase: HADHA.
Step 23: (S)-Hydroxyhexanoyl-CoA <=> 3-Oxohexanoyl-CoA. (S)-Hydroxyhexanoyl-CoA + NAD+ <=> 3-Oxohexanoyl-CoA + NADH + H+ (R04748, EC 1.1.1.211, 1.1.1.35). Catalysed by 3-hydroxyacyl-CoA dehydrogenase: HADH; enoyl-CoA hydratase / 3-hydroxyacyl-CoA dehydrogenase / 3,2-trans-enoyl-CoA isomerase: EHHADH; enoyl-CoA hydratase / long-chain 3-hydroxyacyl-CoA dehydrogenase: HADHA.
Step 24: 3-Oxohexanoyl-CoA <=> Butanoyl-CoA + Acetyl-CoA. Acetyl-CoA + Butanoyl-CoA <=> CoA + 3-Oxohexanoyl-CoA (R01177, EC 2.3.1.16, 2.3.1.9). Catalysed by acetyl-CoA C-acetyltransferase: ACAT2 (100913429), ACAT1 (100925426); acetyl-CoA acyltransferase 2: ACAA2; acetyl-CoA acyltransferase: HADHB; acetyl-CoA acyltransferase 1: ACAA1.
Step 25: Butanoyl-CoA => Crotonoyl-CoA. Butanoyl-CoA + FAD <=> FADH2 + Crotonoyl-CoA (R01175, EC 1.3.3.6, 1.3.8.1, 1.3.8.7). Catalysed by acyl-CoA oxidase: 100926515, 100926778, ACOX1; butyryl-CoA dehydrogenase: ACADS; acyl-CoA dehydrogenase: ACADM; short-chain 2-methylacyl-CoA dehydrogenase: ACADSB.
Step 26: Crotonoyl-CoA <=> (S)-3-Hydroxybutanoyl-CoA. (S)-3-Hydroxybutanoyl-CoA <=> Crotonoyl-CoA + H2O (R03026, EC 4.2.1.17). Catalysed by enoyl-CoA hydratase: ECHS1; enoyl-CoA hydratase / 3-hydroxyacyl-CoA dehydrogenase / 3,2-trans-enoyl-CoA isomerase: EHHADH; enoyl-CoA hydratase / long-chain 3-hydroxyacyl-CoA dehydrogenase: HADHA.
Step 27: (S)-3-Hydroxybutanoyl-CoA <=> Acetoacetyl-CoA. (S)-3-Hydroxybutanoyl-CoA + NAD+ <=> Acetoacetyl-CoA + NADH + H+ (R01975, EC 1.1.1.35). Catalysed by 3-hydroxyacyl-CoA dehydrogenase: HADH; enoyl-CoA hydratase / 3-hydroxyacyl-CoA dehydrogenase / 3,2-trans-enoyl-CoA isomerase: EHHADH.
Step 28: Acetoacetyl-CoA <=> Acetyl-CoA. 2 Acetyl-CoA <=> CoA + Acetoacetyl-CoA (R00238, EC 2.3.1.16, 2.3.1.9). Catalysed by acetyl-CoA C-acetyltransferase: ACAT2, ACAT1; acetyl-CoA acyltransferase 2: ACAA2; acetyl-CoA acyltransferase: HADHB; acetyl-CoA acyltransferase 1: ACAA1.

## Further reactions
  Hexadecanoic acid <=> Palmitoyl-CoA. ATP + Hexadecanoic acid + CoA <=> AMP + Palmitoyl-CoA + Diphosphate (R01280, EC 6.2.1.3). Catalysed by long-chain-fatty-acid---CoA ligase: ACSL3 (100920204), ACSL1 (100920579), ACSL4 (100929527), ACSL5 (100931711), ACSL6 (100932228); long-chain-fatty-acid---CoA ligase: ACSBG1 (100922242), ACSBG2 (100928000), 100928262.
  L-Palmitoylcarnitine => Palmitoyl-CoA. Palmitoyl-CoA + L-Carnitine <=> CoA + L-Palmitoylcarnitine (R01923, EC 2.3.1.21). Catalysed by carnitine O-palmitoyltransferase 1, liver isoform: CPT1A (100931262); carnitine O-palmitoyltransferase 2: CPT2 (100921521), 100921785, 100927393; carnitine O-palmitoyltransferase 1, muscle isoform: CPT1B (100930017); carnitine O-palmitoyltransferase 1, brain isoform: CPT1C (105749969).
  Glutaryl-CoA => Crotonoyl-CoA. Glutaryl-CoA + FAD <=> FADH2 + Crotonoyl-CoA + CO2 (R02487, EC 1.3.8.6). Catalysed by glutaryl-CoA dehydrogenase: GCDH (100918608).
  cis,cis-3,6-Dodecadienoyl-CoA <=> trans,cis-Lauro-2,6-dienoyl-CoA (R04756, EC 5.3.3.8). Catalysed by enoyl-CoA hydratase / 3-hydroxyacyl-CoA dehydrogenase / 3,2-trans-enoyl-CoA isomerase: EHHADH; Delta3-Delta2-enoyl-CoA isomerase: ECI1 (100914893); Delta3-Delta2-enoyl-CoA isomerase: ECI2 (100933017).
  Primary alcohol <=> Aldehyde. Primary alcohol + NAD+ <=> Aldehyde + NADH + H+ (R00623, EC 1.1.1.1). Catalysed by S-(hydroxymethyl)glutathione dehydrogenase / alcohol dehydrogenase: 100921013; alcohol dehydrogenase 1/7: 100920753, 100926600, 100927969, 100928233.
  Aldehyde <=> Fatty acid. Aldehyde + NAD+ + H2O <=> Fatty acid + NADH + H+ (R00631, EC 1.2.1.3). Catalysed by aldehyde dehydrogenase (NAD+): 100913771, ALDH2 (100918959), ALDH16A1 (100926226), ALDH1B1 (100931027), ALDH3A2 (100935241); aldehyde dehydrogenase family 9 member A1: ALDH9A1 (100932529); aldehyde dehydrogenase family 7 member A1: ALDH7A1 (100930576).
  Fatty acid => omega-Hydroxy fatty acid. Fatty acid + Oxygen + [Reduced NADPH---hemoprotein reductase] <=> omega-Hydroxy fatty acid + [Oxidized NADPH---hemoprotein reductase] + H2O (R01348, EC 1.14.14.80). Catalysed by long-chain fatty acid omega-monooxygenase: 100934899; long-chain fatty acid omega-monooxygenase: 100924239, 100924766, 100925023.

## Compounds on the reference map, across all species
CoA; Acetyl-CoA; Aldehyde; Butanoyl-CoA; Palmitoyl-CoA; Fatty acid; Primary alcohol; Acyl-carrier protein; Hexadecanoic acid; Acetoacetyl-CoA; Reduced rubredoxin; Oxidized rubredoxin; Glutarate; Hexadecanal; Glutaryl-CoA; Long-chain fatty acid; 1-Hexadecanol; Crotonoyl-CoA; (S)-3-Hydroxybutanoyl-CoA; Alkane; Lauroyl-CoA; Octanoyl-CoA; Tetradecanoyl-CoA; L-Palmitoylcarnitine; 2-trans-Dodecenoyl-CoA; omega-Hydroxy fatty acid; (R)-3-Hydroxybutanoyl-CoA; alpha-Hydroxy fatty acid; (S)-3-Hydroxyhexadecanoyl-CoA; 3-Oxopalmitoyl-CoA; (S)-3-Hydroxytetradecanoyl-CoA; 3-Oxotetradecanoyl-CoA; (S)-3-Hydroxydodecanoyl-CoA; 3-Oxododecanoyl-CoA; (S)-Hydroxydecanoyl-CoA; 3-Oxodecanoyl-CoA; (S)-3-Hydroxyoctanoyl-CoA; 3-Oxooctanoyl-CoA; (S)-Hydroxyhexanoyl-CoA; 3-Oxohexanoyl-CoA; Hexanoyl-CoA; trans-Hex-2-enoyl-CoA; trans-Hexadec-2-enoyl-CoA; trans-Tetradec-2-enoyl-CoA; Decanoyl-CoA; trans-Dec-2-enoyl-CoA; trans-Oct-2-enoyl-CoA; trans,cis-Lauro-2,6-dienoyl-CoA; cis,cis-3,6-Dodecadienoyl-CoA; Long-chain acyl-[acyl-carrier protein]

## Modules complete in this genome
  beta-Oxidation, acyl-CoA synthesis (M00086)
  beta-Oxidation (M00087)

## Related pathways
  Citrate cycle (TCA cycle); Fatty acid biosynthesis; Fatty acid elongation; Glycerolipid metabolism; Glyoxylate and dicarboxylate metabolism; Butanoate metabolism
